Organism: Rhodoplanes elegans. Proteins placed by automatic annotation (unreviewed entries).

Sub-pathway: L-tryptophan from chorismate
Step 1 of 5: anthranilate synthase (EC 4.1.3.27). Genes: trpE (CH338_06920, A0A327KRC1)
  chorismate + L-glutamine = anthranilate + pyruvate + L-glutamate + H(+) [RHEA:21732]
Step 2 of 5: anthranilate phosphoribosyltransferase (EC 2.4.2.18). Genes: trpD (CH338_06940, A0A327KP52)
  N-(5-phospho-beta-D-ribosyl)anthranilate + diphosphate = 5-phospho-alpha-D-ribose 1-diphosphate + anthranilate [RHEA:11768]
Step 3 of 5: phosphoribosylanthranilate isomerase (EC 5.3.1.24). Genes: trpF (CH338_19735, A0A327KAH6), trpF (CH338_12760, A0A327KJX0)
  N-(5-phospho-beta-D-ribosyl)anthranilate = 1-(2-carboxyphenylamino)-1-deoxy-D-ribulose 5-phosphate [RHEA:21540]
Step 4 of 5: indole-3-glycerol-phosphate synthase (EC 4.1.1.48). Genes: trpC (CH338_06945, A0A327KXS6)
  1-(2-carboxyphenylamino)-1-deoxy-D-ribulose 5-phosphate + H(+) = (1S,2R)-1-C-(indol-3-yl)glycerol 3-phosphate + CO2 + H2O [RHEA:23476]
Step 5 of 5: tryptophan synthase (EC 4.2.1.20). Genes: trpA (CH338_12775, A0A327KIV0), trpB (CH338_12765, A0A327KLS1), trpB (CH338_01070, A0A327KVW8)
  (1S,2R)-1-C-(indol-3-yl)glycerol 3-phosphate + L-serine = D-glyceraldehyde 3-phosphate + L-tryptophan + H2O [RHEA:10532]

Pathway: L-tryptophan biosynthesis (amino-acid biosynthesis) in Rhodoplanes elegans.
